EMBL GEMs Bacillus lentus NBRC 16444: genome-scale metabolic model of Bacillus lentus NBRC 16444
Built automatically with CarveMe from the RefSeq genome (Machado et al. 2018, PMID 30192979).

The model has 1462 reactions, 1053 metabolites and 823 genes. Metabolites by compartment: cytosol 742, extracellular space 184, periplasm 127.
The model file names no subsystems; reactions are grouped by the subsystem or pathway that their identifiers have in BiGG, VMH, KEGG or MetaCyc, so a group may be only a fragment of its pathway.

Subsystems (reactions, genes):
- Exchange and demand reactions: 182, 0
- Transport: 109, 130
- Cell Envelope Biosynthesis: 94, 35
- Nucleotide Salvage Pathway: 90, 47
- Alternate Carbon Metabolism: 89, 82
- Cofactor and Prosthetic Group Biosynthesis: 88, 84
- Transport, Inner Membrane: 74, 61
- Transport, Outer Membrane Porin: 70, 3
- Glycerophospholipid metabolism: 53, 12
- Membrane Lipid Metabolism: 37, 18
- Transport, extracellular: 35, 32
- Inorganic Ion Transport and Metabolism: 25, 9
- Tyrosine, Tryptophan, and Phenylalanine Metabolism: 20, 19
- Valine, leucine, and isoleucine metabolism: 19, 17
- Amino acids and related molecules: 19, 16
- Methionine Metabolism: 19, 12
- Glycolysis / Gluconeogenesis: 19, 30
- Murein Recycling: 18, 4
- Arginine and proline metabolism: 17, 20
- Purine and Pyrimidine Biosynthesis: 17, 17
- Reactions with no subsystem: 17, 17
- Cysteine Metabolism: 13, 18
- Carbohydrates and related molecules: 13, 14
- Threonine and Lysine Metabolism: 13, 14
- Oxidative Phosphorylation: 13, 20
- Folate Metabolism: 12, 9
- Transport, Outer Membrane: 11, 2
- Histidine metabolism: 11, 10
- Citric Acid Cycle: 10, 15
- Pyruvate metabolism: 9, 12
- Pentose phosphate pathway: 9, 10
- Membrane Metabolism: 9, 0
- Phosphate and sulfur: 8, 3
- Murein Biosynthesis: 8, 5
- 4 hydroxyphenylacetate catabolism: 7, 3
- Alanine and Aspartate Metabolism: 7, 9
- Nitrogen metabolism: 7, 2
- Valine, leucine and isoleucine degradation: 7, 9
- Nucleotides and nucleic acids: 7, 5
- Aromatic Compounds Degradation, B Ketoadipate pathway: 6, 3
- Lipids: 6, 7
- Butanoate metabolism: 6, 4
- Glycine and Serine Metabolism: 6, 7
- Xylan Metabolism: 6, 3
- Methylglyoxal Metabolism: 5, 10
- Anaplerotic Reactions: 5, 5
- PHAs Metabolism: 4, 1
- Nucleotide Metabolism: 4, 4
- Coenzymes and prosthetic groups: 4, 5
- Membrane bioenergetics: 4, 8
- Pyrimidine metabolism: 4, 3
- Glutamate metabolism: 4, 4
- Glyoxylate and dicarboxylate metabolism: 4, 5
- Lipopolysaccharide Biosynthesis / Recycling: 4, 0
- Fatty Acid Degradation: 3, 6
- Riboflavin metabolism: 3, 3
- Amino Acid Metabolism: 3, 3
- Glycerolipid metabolism: 3, 5
- Starch and sucrose metabolism: 3, 3
- Pyrimidine catabolism: 3, 3
- Fatty acid activation: 3, 1
- Fatty Acid Metabolism: 3, 0
- Fructose and mannose metabolism: 3, 3
- Glyoxylate Metabolism: 3, 2
- Central Metabolism: 3, 5
- Pentose and glucuronate interconversions: 3, 2
- 1 2 Propanediol Catabolism: 2, 1
- Glycolysis: 2, 2
- Propanoate metabolism: 2, 4
- Purine metabolism: 2, 2
- Sulfur metabolism: 2, 1
- Aromatic Compound degradation: 2, 1
- Secondary transporters: 2, 2
- Folate biosynthesis: 2, 2
- Glucan Metabolism: 2, 1
- Putative Transporters: 2, 2
- NAD Metabolism: 2, 3
- Biomass and maintenance functions: 2, 3
- TCA cycle: 2, 3
- Gluconeogenesis: 2, 0
- Ubiquinone and other terpenoid-quinone biosynthesis: 1, 1
- Benzoate degradation: 1, 2
- Vitamins & Cofactor Biosynthesis: 1, 2
- Alternate Carbon, Butanediol Metabolism: 1, 3
- Pyruvate Met: 1, 1
- Purine metabolism (De novo): 1, 2
- Stickland Reaction: 1, 1
- Redox Metabolism: 1, 3
- beta-Alanine metabolism: 1, 0
- ATP-driven transport: 1, 3
- Alternate Carbon and Nitrogen source, Amines and Polyamines Metabolism: 1, 1
- Other Amino Acid Metabolism: 1, 1
- Fatty acid synthesis: 1, 0
- Energy Metabolism: 1, 0
- Galactose metabolism: 1, 1
- Glycine, serine and threonine metabolism: 1, 0
- One carbon pool by folate: 1, 0
- Tyrosine metabolism: 1, 1
- Terpenoid backbone biosynthesis: 1, 1
- Channel-type facilitator: 1, 6
- Laminarine Metabolism: 1, 1
- Inositol phosphate metabolism: 1, 1
- Inositol Metabolism: 1, 1
- Wood Ljungadhl Pathway: 1, 0
- Nicotinate and nicotinamide metabolism: 1, 1
- Nitrite metabolism: 1, 1
- Aromatic Acid Breakdown: 1, 1
- Vitamins and Cofactor Biosynthesis: 1, 1
- Starch metabolism: 1, 1
- Vitamin B6 metabolism: 1, 0
- Raffinose Metabolism: 1, 1
- Alternate Carbon source: 1, 0
- Nucleotides: 1, 2
- PEP-dependent transporter: 1, 0
- SUCC transport: 1, 1
- Lipopolysaccharide biosynthesis: 1, 1
- Cofactor and Prosthetic Group Metabolism: 1, 5
- Thiamine metabolism: 1, 1
- Tryptophan metabolism: 1, 2
- Aminosugar metabolism: 1, 2
- UREA CYCLE: 1, 3

Biomass reaction Biomass reaction: 0.000215957 10-Formyltetrahydrofolate + 0.497466 L-Alanine + 0.000215957 S-Adenosyl-L-methionine + 0.286451 L-Arginine + 0.233442 L-Asparagine + 0.233442 L-Aspartate + 52.4155 ATP + 0.00504062 Calcium + 0.00504062 Chloride + 0.000557809 Coenzyme A + 9.68419e-05 Co2+ + 0.129292 CTP + 0.000686609 Cu2+ + 0.0886878 L-Cysteine + 0.0253397 DATP + 0.0261638 DCTP + 0.0261638 DGTP + 0.0253397 DTTP + 0.000215957 Flavin adenine dinucleotide oxidized + 0.00650293 Fe2+ + 0.00756142 Fe3+ + 0.254849 L-Glutamine + 0.254849 L-Glutamate + 0.59329 Glycine + 0.208303 GTP + 47.0666 H2O + 0.0917461 L-Histidine + 0.281354 L-Isoleucine + 0.189029 Potassium + 0.436303 L-Leucine + 0.332324 L-Lysine + 0.148832 L-Methionine + 0.00840103 Magnesium + 0.000215957 5,10-Methylenetetrahydrofolate + 0.000669178 Mn2+ + 9.68419e-05 Menaquinol 8 + 0.00177318 Nicotinamide adenine dinucleotide + 0.000432883 Nicotinamide adenine dinucleotide phosphate + 0.179414 L-Phenylalanine + 0.214074 L-Proline + 0.000215957 Pyridoxal 5'-phosphate + 0.000215957 Riboflavin + 0.208977 L-Serine + 0.004201 Sulfate + 0.000215957 5,6,7,8-Tetrahydrofolate + 0.000215957 Thiamine diphosphate + 0.245675 L-Threonine + 0.0550478 L-Tryptophan + 0.133541 L-Tyrosine + 0.0968419 Undecaprenyl-diphospho-N-acetylmuramoyl-(N-acetylglucosamine)-L-ala-D-glu-meso-2,6-diaminopimeloyl-D-ala-D-ala + 0.139553 UTP + 0.409798 L-Valine + 0.000330231 Zinc => 52.2462 ADP + 52.2462 H+ + 52.242 Phosphate + 0.749462 Diphosphate